DNA replication in Paenimyroides ummariense

Class: Genetic information processing. Proteins placed by automatic annotation (unreviewed entries).

Member: ribonucleoside-diphosphate reductase (EC 1.17.4.1). Genes: SAMN05421741_1457 (A0A1I5GMB1)
  a 2'-deoxyribonucleoside 5'-diphosphate + [thioredoxin]-disulfide + H2O = a ribonucleoside 5'-diphosphate + [thioredoxin]-dithiol [RHEA:23252]
Other members. Genes: SAMN05421741_1458 (A0A1I5GNR7)
